Riboflavin biosynthesis in Azotobacter vinelandii DJ

Class: Cofactor biosynthesis. Proteins placed by automatic annotation (unreviewed entries).

Sub-pathway: 2-hydroxy-3-oxobutyl phosphate from D-ribulose 5-phosphate
Step 1 of 1: 3,4-dihydroxy-2-butanone-4-phosphate synthase (EC 4.1.99.12). Genes: ribB (Avin_06740, C1DLH7)
  D-ribulose 5-phosphate = (2S)-2-hydroxy-3-oxobutyl phosphate + formate + H(+) [RHEA:18457]
Step 1 of 1: 3,4-dihydroxy-2-butanone-4-phosphate synthase (EC 4.1.99.12); GTP cyclohydrolase II (EC 3.5.4.25). Genes: ribAB (Avin_43690, C1DGJ4)
  D-ribulose 5-phosphate = (2S)-2-hydroxy-3-oxobutyl phosphate + formate + H(+) [RHEA:18457]
  GTP + 4 H2O = 2,5-diamino-6-hydroxy-4-(5-phosphoribosylamino)-pyrimidine + formate + 2 phosphate + 3 H(+) [RHEA:23704]

Sub-pathway: 5-amino-6-(D-ribitylamino)uracil from GTP
Step 2 of 4: diaminohydroxyphosphoribosylaminopyrimidine deaminase (EC 3.5.4.26); 5-amino-6-(5-phosphoribosylamino)uracil reductase (EC 1.1.1.193). Genes: ribD (Avin_06710, C1DLH4)
  2,5-diamino-6-hydroxy-4-(5-phosphoribosylamino)-pyrimidine + H2O + H(+) = 5-amino-6-(5-phospho-D-ribosylamino)uracil + NH4(+) [RHEA:21868]
  5-amino-6-(5-phospho-D-ribitylamino)uracil + NADP(+) = 5-amino-6-(5-phospho-D-ribosylamino)uracil + NADPH + H(+) [RHEA:17845]
